Pathway: Folate biosynthesis - Micrococcus lylae
KEGG pathway mly00790
Organism: Micrococcus lylae (Prokaryotes > Bacteria > Actinomycetota > Micrococcus)
Projected from a reference pathway through KEGG orthologs, so not all of it need apply to this organism.
Only part of this genome's gene assignments is listed here.
Class: Metabolism > Metabolism of cofactors and vitamins

## Tetrahydrofolate biosynthesis, GTP => THF (module M00126, complete in this genome)
Step 1: GTP => Formamidopyrimidine nucleoside triphosphate. GTP + H2O <=> Formamidopyrimidine nucleoside triphosphate (R00428, EC 3.5.4.16). Catalysed by GTP cyclohydrolase IA: folE (CJ228_009935).
Step 2: Formamidopyrimidine nucleoside triphosphate => 2,5-Diaminopyrimidine nucleoside triphosphate. Formamidopyrimidine nucleoside triphosphate + H2O <=> 2,5-Diaminopyrimidine nucleoside triphosphate + Formate (R05046, EC 3.5.4.16). Catalysed by GTP cyclohydrolase IA: folE.
Step 3: 2,5-Diaminopyrimidine nucleoside triphosphate <=> 2,5-Diamino-6-(5'-triphosphoryl-3',4'-trihydroxy-2'-oxopentyl)-amino-4-oxopyrimidine (R05048, EC 3.5.4.16). Catalysed by GTP cyclohydrolase IA: folE.
Step 4: 2,5-Diamino-6-(5'-triphosphoryl-3',4'-trihydroxy-2'-oxopentyl)-amino-4-oxopyrimidine => 7,8-Dihydroneopterin 3'-triphosphate. 7,8-Dihydroneopterin 3'-triphosphate + H2O <=> 2,5-Diamino-6-(5'-triphosphoryl-3',4'-trihydroxy-2'-oxopentyl)-amino-4-oxopyrimidine (R04639, EC 3.5.4.16). Catalysed by GTP cyclohydrolase IA: folE.
Step 5: 7,8-Dihydroneopterin 3'-triphosphate => Dihydroneopterin phosphate. Reaction R04638.
Step 6: Dihydroneopterin phosphate => 7,8-Dihydroneopterin. Reaction R04621.
* Alternative to steps 5-6: 7,8-Dihydroneopterin 3'-triphosphate => 7,8-Dihydroneopterin. 7,8-Dihydroneopterin 3'-triphosphate + 3 H2O <=> 7,8-Dihydroneopterin + 3 Orthophosphate (R04620, EC 3.1.3.1). Catalysed by alkaline phosphatase D: CJ228_009160.
Step 7: 7,8-Dihydroneopterin => 6-(Hydroxymethyl)-7,8-dihydropterin. 7,8-Dihydroneopterin <=> Glycolaldehyde + 6-(Hydroxymethyl)-7,8-dihydropterin (R03504, EC 4.1.2.25). Catalysed by 7,8-dihydroneopterin aldolase/epimerase/oxygenase: folB (CJ228_009950).
Step 8: 6-(Hydroxymethyl)-7,8-dihydropterin => 6-Hydroxymethyl-7,8-dihydropterin diphosphate. ATP + 6-(Hydroxymethyl)-7,8-dihydropterin <=> AMP + 6-Hydroxymethyl-7,8-dihydropterin diphosphate (R03503, EC 2.7.6.3). Catalysed by 2-amino-4-hydroxy-6-hydroxymethyldihydropteridine diphosphokinase: folK (CJ228_009955).
Step 9: From the product of step 7: 6-(Hydroxymethyl)-7,8-dihydropterin => Dihydropteroate. 6-(Hydroxymethyl)-7,8-dihydropterin + 4-Aminobenzoate <=> Dihydropteroate + H2O (R03066, EC 2.5.1.15). Catalysed by dihydropteroate synthase: folP (CJ228_005125), folP (CJ228_009945).
Step 10: From the product of step 8: 6-Hydroxymethyl-7,8-dihydropterin diphosphate => Dihydropteroate. 6-Hydroxymethyl-7,8-dihydropterin diphosphate + 4-Aminobenzoate <=> Diphosphate + Dihydropteroate (R03067, EC 2.5.1.15). Catalysed by dihydropteroate synthase: folP.
Step 11: Dihydropteroate => Dihydrofolate. ATP + Dihydropteroate + L-Glutamate <=> ADP + Orthophosphate + Dihydrofolate (R02237, EC 6.3.2.12, 6.3.2.17). Catalysed by dihydrofolate synthase / folylpolyglutamate synthase: CJ228_002820.
Step 12: Dihydrofolate <=> Tetrahydrofolate. Tetrahydrofolate + NAD+ <=> Dihydrofolate + NADH + H+ (R00936, EC 1.5.1.3). Catalysed by dihydrofolate reductase: CJ228_006355. Alternatively: Tetrahydrofolate + NADP+ <=> Dihydrofolate + NADPH + H+ (R00939, EC 1.5.1.3). Catalysed by dihydrofolate reductase: CJ228_006355.

## Further reactions
* GTP => 2,5-Diamino-6-(5-phospho-D-ribosylamino)pyrimidin-4(3H)-one. GTP + 4 H2O <=> Formate + 2,5-Diamino-6-(5-phospho-D-ribosylamino)pyrimidin-4(3H)-one + 2 Orthophosphate (R00425, EC 3.5.4.25). Catalysed by 3,4-dihydroxy 2-butanone 4-phosphate synthase / GTP cyclohydrolase II: ribB (CJ228_003160).
* 7,8-Dihydroneopterin => 7,8-Dihydroxanthopterin. 7,8-Dihydroneopterin + Oxygen <=> 7,8-Dihydroxanthopterin + Formate + Glycolaldehyde (R11037, EC 1.13.11.81). Catalysed by 7,8-dihydroneopterin aldolase/epimerase/oxygenase: folB.
* 7,8-Dihydroneopterin <=> 7,8-Dihydromonapterin (R11073, EC 5.1.99.8). Catalysed by 7,8-dihydroneopterin aldolase/epimerase/oxygenase: folB.
* Dihydrofolate <=> Folate. Dihydrofolate + NAD+ <=> Folate + NADH + H+ (R02235, EC 1.5.1.3). Catalysed by dihydrofolate reductase: CJ228_006355.
* Folate => Tetrahydrofolate. Tetrahydrofolate + 2 NAD+ <=> Folate + 2 NADH + 2 H+ (R00937, EC 1.5.1.3). Catalysed by dihydrofolate reductase: CJ228_006355.
* Tetrahydrofolate <=> THF-L-glutamate. ATP + Tetrahydrofolate + L-Glutamate <=> ADP + Orthophosphate + THF-L-glutamate (R00942, EC 6.3.2.17). Catalysed by dihydrofolate synthase / folylpolyglutamate synthase: CJ228_002820.
* Folate => Tetrahydrofolate. Tetrahydrofolate + 2 NADP+ <=> Folate + 2 NADPH + 2 H+ (R00940, EC 1.5.1.3). Catalysed by dihydrofolate reductase: CJ228_006355.
* Dihydrofolate <=> Folate. Dihydrofolate + NADP+ <=> Folate + NADPH + H+ (R02236, EC 1.5.1.3). Catalysed by dihydrofolate reductase: CJ228_006355.
* 4a-Hydroxytetrahydrobiopterin => Dihydrobiopterin. 4a-Hydroxytetrahydrobiopterin <=> Dihydrobiopterin + H2O (R04734, EC 4.2.1.96). Catalysed by 4a-hydroxytetrahydrobiopterin dehydratase: CJ228_008710.
* 7,8-Dihydrobiopterin => Tetrahydrobiopterin. Tetrahydrobiopterin + NADP+ <=> 7,8-Dihydrobiopterin + NADPH + H+ (R11765, EC 1.5.1.3). Catalysed by dihydrofolate reductase: CJ228_006355.
* Chorismate => 4-Amino-4-deoxychorismate. Chorismate + L-Glutamine <=> 4-Amino-4-deoxychorismate + L-Glutamate (R01716, EC 2.6.1.85). Catalysed by para-aminobenzoate synthetase component II: CJ228_009550.
* 4-Amino-4-deoxychorismate => 4-Aminobenzoate. 4-Amino-4-deoxychorismate <=> 4-Aminobenzoate + Pyruvate (R05553, EC 4.1.3.38). Catalysed by 4-amino-4-deoxychorismate lyase: CJ228_007050.
* THF-polyglutamate <=> THF-polyglutamate. ATP + THF-polyglutamate(n) + L-Glutamate <=> ADP + Orthophosphate + THF-polyglutamate(n+1) (R04241, EC 6.3.2.17). Catalysed by dihydrofolate synthase / folylpolyglutamate synthase: CJ228_002820.

## Modules complete in this genome
* Tetrahydrofolate biosynthesis, GTP => THF (M00126)
